KDO(2)-lipid A biosynthesis in Bartonella birtlesii LL-WM9

Class: Glycolipid biosynthesis. Proteins placed by automatic annotation (unreviewed entries).

Other members. Genes: ME7_00631 (J0PW68), acpP (ME7_00359, J0YTZ2)
